Organism: Acinetobacter wuhouensis. Proteins placed by automatic annotation (unreviewed entries).

Sub-pathway: protoheme from protoporphyrin-IX
Step 1 of 1: protoporphyrin ferrochelatase (EC 4.98.1.1); coproporphyrin ferrochelatase (EC 4.99.1.9). Genes: hemH (EXU28_11340, A0A3G2T663)
  heme b + 2 H(+) = protoporphyrin IX + Fe(2+) [RHEA:22584]
  Fe-coproporphyrin III + 2 H(+) = coproporphyrin III + Fe(2+) [RHEA:49572]

Pathway: protoheme biosynthesis (porphyrin-containing compound metabolism) in Acinetobacter wuhouensis.
